Organism: Colletotrichum asianum. Proteins placed by automatic annotation (unreviewed entries).

Other members. Genes: GQ607_014048 (A0A8H3ZM42)

Pathway: IMP biosynthesis via salvage pathway (purine metabolism) in Colletotrichum asianum.
